Organism: Fragaria vesca
Source: MapMan bin assignment (PLAZA 5.0)

Genes assigned to this bin (4):
FvH4_1g08850, FvH4_2g22840, FvH4_2g30640, FvH4_4g01800

MapMan bin: Multi-process regulation > G-protein-dependent signalling > heterotrimeric G-protein complex > component gamma
Identifier: 27.9.2.4
Parent bin: Multi-process regulation > G-protein-dependent signalling > heterotrimeric G-protein complex
